Organism: Breznakia blatticola. Proteins placed by automatic annotation (unreviewed entries).

Sub-pathway: D-glyceraldehyde 3-phosphate and glycerone phosphate from D-glucose
Step 2 of 4: glucose-6-phosphate isomerase (EC 5.3.1.9). Genes: pgi (EDD63_10932, A0A4R7ZSK4)
  alpha-D-glucose 6-phosphate = beta-D-fructose 6-phosphate [RHEA:11816]
Step 3 of 4: diphosphate--fructose-6-phosphate 1-phosphotransferase (EC 2.7.1.90). Genes: pfp (EDD63_12528, A0A4R7ZIS1)
  beta-D-fructose 6-phosphate + diphosphate = beta-D-fructose 1,6-bisphosphate + phosphate + H(+) [RHEA:13613]
Step 3 of 4: 6-phosphofructokinase (EC 2.7.1.11). Genes: pfkA (EDD63_10939, A0A4V3G7Z5)
  beta-D-fructose 6-phosphate + ATP = beta-D-fructose 1,6-bisphosphate + ADP + H(+) [RHEA:16109]

Sub-pathway: D-glyceraldehyde 3-phosphate from glycerone phosphate
Step 1 of 1: triose-phosphate isomerase (EC 5.3.1.1). Genes: tpiA (EDD63_12227, A0A4R7ZH68)
  D-glyceraldehyde 3-phosphate = dihydroxyacetone phosphate [RHEA:18585]

Sub-pathway: pyruvate from D-glyceraldehyde 3-phosphate
Step 2 of 5: phosphoglycerate kinase (EC 2.7.2.3). Genes: pgk (EDD63_12226, A0A4V3G6T0)
  (2R)-3-phosphoglycerate + ATP = (2R)-3-phospho-glyceroyl phosphate + ADP [RHEA:14801]
Step 3 of 5: phosphoglycerate mutase (2,3-diphosphoglycerate-dependent) (EC 5.4.2.11); phosphoglycerate mutase (2,3-diphosphoglycerate-independent) (EC 5.4.2.12). Genes: gpmA (EDD63_1351, A0A4R7ZCR7), EDD63_11154 (A0A4R7ZUJ5)
  (2R)-2-phosphoglycerate = (2R)-3-phosphoglycerate [RHEA:15901]
Step 4 of 5: phosphopyruvate hydratase (EC 4.2.1.11). Genes: eno (EDD63_12918, A0A4V3G6U2)
  (2R)-2-phosphoglycerate = phosphoenolpyruvate + H2O [RHEA:10164]
Step 5 of 5: pyruvate kinase (EC 2.7.1.40). Genes: EDD63_10938 (A0A4R7ZSK6)
  pyruvate + ATP = phosphoenolpyruvate + ADP + H(+) [RHEA:18157]

Not placed at a step:
Other members. Genes: EDD63_1283 (A0A4R7ZGE0)

Pathway: glycolysis (carbohydrate degradation) in Breznakia blatticola.
